EMBL GEMs Croceicoccus marinus E4A9: Inorganic Ion Transport and Metabolism
Organism: Croceicoccus marinus E4A9
29 reactions and 20 genes.
The model file names no subsystems; reactions are grouped by the subsystem or pathway that their identifiers have in BiGG, VMH, KEGG or MetaCyc, so a group may be only a fragment of its pathway.

- Calcium [cytosol] + Sodium [periplasm] <=> Sodium [cytosol] + Calcium [periplasm]. Calcium / sodium antiporter (1:1), encoded by WP_066842911.1.
- H+ [cytosol] + 2 Chloride [periplasm] => 2 Chloride [cytosol] + H+ [periplasm]. Chloride transport out via proton antiport (2:1) (periplasm), no gene assigned.
- Co2+ [cytosol] + H+ [periplasm] => H+ [cytosol] + Co2+ [periplasm]. Cobalt (Co+2) transport out via proton antiport (periplasm), encoded by WP_066842476.1 or WP_066847558.1.
- 4 Cu+ + 4 H+ + O2 => 4 Cu2+ + 2 H2O in the periplasm. Cuprous Oxidase (Cu+1) (EC 1.16.3), encoded by WP_083988221.1.
- ATP [cytosol] + Cu2+ [cytosol] + H2O [cytosol] => ADP [cytosol] + H+ [cytosol] + Phosphate [cytosol] + Cu2+ [periplasm]. Copper (Cu+2) ABC transporter (periplasm) (EC 3.6.3.4), encoded by WP_066850744.1.
- ATP [cytosol] + H2O [cytosol] + Fe-enterobactin [periplasm] => ADP [cytosol] + Fe-enterobactin [cytosol] + H+ [cytosol] + Phosphate [cytosol]. Fe-enterobactin transport via ABC system (periplasm) (EC 3.6.3.34), no gene assigned.
- FADH2 + 2 Fe-enterobactin => 2 Enterochelin + FAD + 2 Fe2+ + 2 H+ in the cytosol. Fe-enterobactin reduction (Fe(III)-unloading), no gene assigned.
- Enterochelin + 3 H2O => 3 2,3-dihydroxybenzoylserine + 3 H+ in the cytosol. Enterochelin Esterase (EC 3.1.1), no gene assigned.
- Fe2+ [cytosol] + H+ [periplasm] => H+ [cytosol] + Fe2+ [periplasm]. Iron (Fe+2) transport out via proton antiport (periplasm), encoded by WP_066847558.1.
- ATP [cytosol] + H2O [cytosol] + Fe2+ [periplasm] => ADP [cytosol] + Fe2+ [cytosol] + H+ [cytosol] + Phosphate [cytosol]. Iron (II) transport via ABC system (periplasm), encoded by WP_066845406.1 or WP_066850249.1 or WP_083987722.1.
- 4 Fe2+ + 4 H+ + O2 => 4 Fe3+ + 2 H2O in the periplasm. Ferroxidase (EC 1.16.3.1), encoded by WP_083988221.1.
- Enterochelin [periplasm] + H+ [periplasm] => H+ [cytosol] + Enterochelin [extracellular space]. Enterochelin transport (secretion periplasm), encoded by WP_066847369.1.
- ATP [cytosol] + H2O [cytosol] + Magnesium [periplasm] => ADP [cytosol] + H+ [cytosol] + Magnesium [cytosol] + Phosphate [cytosol]. Magnesium (Mg+2) ABC transporter (ubtake, periplasm) (EC 3.6.3.2), encoded by WP_066844524.1.
- Mn2+ [cytosol] + H+ [periplasm] => H+ [cytosol] + Mn2+ [periplasm]. Manganese (Mn+2) transport out via proton antiport (periplasm), encoded by WP_066842476.1 or WP_066847558.1.
- ATP [cytosol] + H2O [cytosol] + Molybdate [periplasm] => ADP [cytosol] + H+ [cytosol] + Molybdate [cytosol] + Phosphate [cytosol]. Molybdate transport via ABC system (periplasm) (EC 3.6.3.29), encoded by WP_066846170.1 and WP_066846173.1 and WP_066846177.1.
- Sodium [cytosol] + H+ [periplasm] => H+ [cytosol] + Sodium [periplasm]. Sodium transport out via proton antiport (cytoplasm to periplasm), encoded by WP_066842991.1 or WP_083987999.1.
- Ammonium [periplasm] <=> Ammonium [cytosol]. Ammonia reversible transport (periplasm), encoded by WP_066842014.1 (can also be spontaneous).
- Nickel [cytosol] + H+ [periplasm] => H+ [cytosol] + Nickel [periplasm]. Nickle (Ni+2) transport out via proton antiport (periplasm), encoded by WP_066842476.1 or WP_066847558.1.
- O2 [periplasm] <=> O2 [cytosol]. O2 transport via diffusion (periplasm), spontaneous (no gene).
- ATP [cytosol] + H2O [cytosol] + Salmochelin-S4-Fe-III [periplasm] => ADP [cytosol] + H+ [cytosol] + Phosphate [cytosol] + Salmochelin-S4-Fe-III [cytosol]. Salmochelin S4 Fe III transport via ABC system periplasm, no gene assigned.
- FADH2 + 2 Salmochelin-S4-Fe-III => FAD + 2 Fe2+ + 2 H+ + 2 Salmochelin-S4 in the cytosol. Salmochelin S4 Fe III reduction Fe III unloading, no gene assigned.
- H+ [periplasm] + Salmochelin-S4 [periplasm] => H+ [cytosol] + Salmochelin-S4 [extracellular space]. Salmochelin S4 transport secretion periplasm, no gene assigned.
- ATP [cytosol] + H2O [cytosol] + Sulfate [periplasm] => ADP [cytosol] + H+ [cytosol] + Phosphate [cytosol] + Sulfate [cytosol]. Sulfate transport via ABC system (periplasm) (EC 3.6.3.25), encoded by WP_066846170.1 and WP_066846173.1 and WP_066846177.1.
- Cadmium [cytosol] + H+ [periplasm] => H+ [cytosol] + Cadmium [periplasm]. Cadmium (Cd+2) transport out via proton antiport (periplasm), encoded by WP_066842476.1 or WP_066847558.1.
- Cadmium [periplasm] => Cadmium [cytosol]. Cadmium (+2) transport in via permease (no H+), no gene assigned.
- H+ [periplasm] + Potassium [periplasm] => H+ [cytosol] + Potassium [cytosol]. Potassium transport in via proton symport (periplasm), encoded by WP_066845024.1.
- Potassium [cytosol] + H+ [periplasm] => H+ [cytosol] + Potassium [periplasm]. Potassium transport out via proton antiport (periplasm), encoded by WP_066842991.1 or WP_066843504.1 or WP_066845550.1 or WP_083988180.1.
- Zinc [cytosol] + H+ [periplasm] => H+ [cytosol] + Zinc [periplasm]. Zinc (Zn+2) transport out via proton antiport (periplasm), encoded by WP_066842476.1 or WP_066847558.1.
- Zinc [periplasm] => Zinc [cytosol]. Zinc transport in via permease (no H+), no gene assigned.